Formaldehyde assimilation via RuMP pathway in Thermococcus kodakarensis KOD1

Class: One-carbon metabolism. Proteins placed by automatic annotation (unreviewed entries).

Sub-pathway: D-fructose 6-phosphate from D-ribulose 5-phosphate and formaldehyde
Step 1 of 2: 3-hexulose-6-phosphate synthase (EC 4.1.2.43). Genes: TK0475 (Q5JD63)
  D-ribulose 5-phosphate + formaldehyde = D-arabino-hex-3-ulose 6-phosphate [RHEA:25201]
